Organism: Solanum lycopersicum
Source: MapMan bin assignment (MapMan store resource 539)

Genes assigned to this bin (1):
- LOC101248625 (NADP-dependent D-sorbitol-6-phosphate dehydrogenase)

MapMan bin: Carbohydrate metabolism > sorbitol metabolism > aldose 6-phosphate reductase
Identifier: 3.5.1
Parent bin: Carbohydrate metabolism > sorbitol metabolism
